Acylcarnitine (5Z)-7-[(1R)-2-[(1E,3S)-3-hydroxyoct-1-en-1-yl]-5-oxocyclopent-2-en-1-yl]hept-5-enoylcarnitine (SMP0123464, PW124920)

Organism: Homo sapiens
Category: Metabolite Pathway / Metabolic

Reactions among these elements:
1. Malonyl-CoA => Acetyl-CoA + Carbon dioxide; catalysed by Malonyl-CoA decarboxylase, mitochondrial (MLYCD)
2. Acetyl-CoA + L-Carnitine <=> L-Acetylcarnitine + Coenzyme A; catalysed by Carnitine O-acetyltransferase (CRAT)
3. L-Acetylcarnitine + L-Carnitine => Acetyl-CoA + Coenzyme A; catalysed by Carnitine O-acetyltransferase (CRAT)
4. Acetyl-CoA => Malonyl-CoA; catalysed by Acetyl-CoA carboxylase 1 (ACACA)

Proteins:
Carnitine O-palmitoyltransferase 1, liver isoform (CPT1A, P50416); Long-chain fatty acid transport protein 1 (SLC27A1, Q6PCB7); Mitochondrial carnitine/acylcarnitine carrier protein (SLC25A20, O43772); Long-chain-fatty-acid--CoA ligase 1 (ACSL1, P33121); Acetyl-CoA carboxylase 1 (ACACA, Q13085); Malonyl-CoA decarboxylase, mitochondrial (MLYCD, O95822); Carnitine O-palmitoyltransferase 2, mitochondrial (CPT2, P23786); Carnitine O-acetyltransferase (CRAT, P43155); Transporter

Genes in the diagram:
SLC22A5

Compounds and other labels in the diagram:
Acetyl-CoA; Adenosine monophosphate; Adenosine triphosphate; Biotin; Carbon dioxide; Coenzyme A; Fatty Acids; L-Acetylcarnitine; L-Carnitine; Magnesium; Malonyl-CoA; Manganese; Pyrophosphate

Summary:
(5Z)-7-[(1R)-2-[(1E,3S)-3-hydroxyoct-1-en-1-yl]-5-oxocyclopent-2-en-1-yl]hept-5-enoylcarnitine is an acylcarnitine. The general role of acylcarnitines is to transport acyl-groups, organic acids and fatty acids, from the cytoplasm into the mitochondria so that they can be broken down to produce energy. As part of this process, (5Z)-7-[(1R)-2-[(1E,3S)-3-hydroxyoct-1-en-1-yl]-5-oxocyclopent-2-en-1-yl]hept-5-enoic acid is first transported into the cell via the long-chain fatty acid transport protein 1 (FATP1). Once inside the cell it undergoes a reaction to form an acyl-CoA derivative called (5Z)-7-[(1R)-2-[(1E,3S)-3-hydroxyoct-1-en-1-yl]-5-oxocyclopent-2-en-1-yl]hept-5-enoyl-CoA. This reaction is facilitated by the long-chain fatty-acid CoA ligase 1 protein, which adds a CoA moiety to appropriate acyl groups. Many acyl-CoA groups will then further react with other zwitterionic compounds such as carnitine (to form acylcarnitines) and amino acids (to form acyl amides). The carnitine needed to form acylcarnitines inside the cell is transported into the cell by the organic cation/carnitine transporter 2. In forming an acylcarnitine derivative, (5Z)-7-[(1R)-2-[(1E,3S)-3-hydroxyoct-1-en-1-yl]-5-oxocyclopent-2-en-1-yl]hept-5-enoyl-CoA reacts with L-carnitine to form (5Z)-7-[(1R)-2-[(1E,3S)-3-hydroxyoct-1-en-1-yl]-5-oxocyclopent-2-en-1-yl]hept-5-enoylcarnitine. This reaction is catalyzed by carnitine O-palmitoyltransferase. This enzyme resides in the mitochondrial outer membrane. While this reaction takes place, the (5Z)-7-[(1R)-2-[(1E,3S)-3-hydroxyoct-1-en-1-yl]-5-oxocyclopent-2-en-1-yl]hept-5-enoylcarnitine is moved into the mitochondrial intermembrane space. Following the reaction, the newly synthesized acylcarnitine is transported into the mitochondrial matrix by a mitochondrial carnitine/acylcarnitine carrier protein found in the mitochondrial inner membrane. Once in the matrix, (5Z)-7-[(1R)-2-[(1E,3S)-3-hydroxyoct-1-en-1-yl]-5-oxocyclopent-2-en-1-yl]hept-5-enoylcarnitine can react with the carnitine O-palmitoyltransferase 2 enzyme found in the mitochondrial inner membrane to once again form (5Z)-7-[(1R)-2-[(1E,3S)-3-hydroxyoct-1-en-1-yl]-5-oxocyclopent-2-en-1-yl]hept-5-enoyl-CoA and L-carnitine. (5Z)-7-[(1R)-2-[(1E,3S)-3-hydroxyoct-1-en-1-yl]-5-oxocyclopent-2-en-1-yl]hept-5-enoyl-CoA then enters into the mitochondrial beta-oxidation pathway to form aceytl-CoA. Acetyl-CoA can go on to enter the TCA cycle, or it can react with L-carnitine to form L-acetylcarnitine in a reaction catalyzed by Carnitine O-acetyltransferase. This reaction can occur in both directions, and L-acetylcarnitine and CoA can react to form acetyl-CoA and L-carnitine in certain circumstances. Finally, acetyl-CoA in the cytosol can be catalyzed by acetyl-CoA carboxylase 1 to form malonyl-CoA, which inhibits the action of carnitine O-palmitoyltransferase 1, thereby preventing (5Z)-7-[(1R)-2-[(1E,3S)-3-hydroxyoct-1-en-1-yl]-5-oxocyclopent-2-en-1-yl]hept-5-enoylcarnitine from forming and thereby preventing it from being transported into the mitochondria.

References:
PMID 1607358, PMID 8584017, PMID 14702039, PMID 12189492, PMID 7892212